Organism: Dyella tabacisoli. Proteins placed by automatic annotation (unreviewed entries).

Sub-pathway: GDP-alpha-D-mannose from alpha-D-mannose 1-phosphate (GTP route)
Step 1 of 1: mannose-1-phosphate guanylyltransferase (EC 2.7.7.13). Genes: DVJ77_17125 (A0A369UKF7)
  alpha-D-mannose 1-phosphate + GTP + H(+) = GDP-alpha-D-mannose + diphosphate [RHEA:15229]

Pathway: GDP-alpha-D-mannose biosynthesis (nucleotide-sugar biosynthesis) in Dyella tabacisoli.
